EMBL GEMs Glycomyces tenuis DSM 44171: Vitamins and Cofactor Biosynthesis
Organism: Glycomyces tenuis DSM 44171
10 reactions and 9 genes.
The model file names no subsystems; reactions are grouped by the subsystem or pathway that their identifiers have in BiGG, VMH, KEGG or MetaCyc, so a group may be only a fragment of its pathway.

reaction | equation | compartment | EC | gene rule | PMID
Acyl Carrier Protein Synthase | Coenzyme A + H2O → 2 H+ + Pantetheine 4'-phosphate + Adenosine 3',5'-bisphosphate | cytosol | 3.6.1.- | WP_035701674.1 | -
Futalosine synthase | Chorismate + H+ + IMP + Phosphoenolpyruvate → CO2 + 2 Phosphate + Pyruvate + Futalosine | cytosol | - | WP_026929897.1 | -
Futalosine hydrolase | H2O + Futalosine → Hypoxanthine + De-hypoxanthine futalosine | cytosol | 3.2.2.26 | WP_026931583.1 | -
Dehypoxanthinylfutalosine cyclase | 2 S-Adenosyl-L-methionine + 2 Flavodoxin reduced + De-hypoxanthine futalosine → 2 5'-Deoxyadenosine + 2 Flavodoxin semi oxidized + 2 L-Methionine + Cyclic de-hypoxanthine futalosine | cytosol | - | WP_026929902.1 or WP_035698319.1 | -
1,4-dihydroxy-6-naphthoate synthase | Cyclic de-hypoxanthine futalosine → 1,4-Dihydroxy-2-naphthoate + D-Glyceraldehyde | cytosol | - | WP_026931582.1 | -
Hydroxymethylpyrimidine kinase (CTP) | 4-Amino-5-hydroxymethyl-2-methylpyrimidine + CTP → 4-Amino-2-methyl-5-phosphomethylpyrimidine + CDP + H+ | cytosol | - | WP_026929495.1 | -
Hydroxymethylpyrimidine kinase (UTP) | 4-Amino-5-hydroxymethyl-2-methylpyrimidine + UTP → 4-Amino-2-methyl-5-phosphomethylpyrimidine + H+ + UDP | cytosol | - | WP_026929495.1 | -
Hydroxymethylpyrimidine kinase (GTP) | 4-Amino-5-hydroxymethyl-2-methylpyrimidine + GTP → 4-Amino-2-methyl-5-phosphomethylpyrimidine + GDP + H+ | cytosol | - | WP_026929495.1 | -
2C-methyl-D-erythritol 2,4 cyclodiphosphate dehydratase | 2-C-methyl-D-erythritol 2,4-cyclodiphosphate + H+ + Ferredoxin (reduced form 4:2) → 1-hydroxy-2-methyl-2-(E)-butenyl 4-diphosphate + H2O + Ferredoxin (oxidized form 4:2) | cytosol | - | WP_026929239.1 | -
Phosphopantothenate-cysteine ligase | D-4'-Phosphopantothenate + CTP + L-Cysteine → N-((R)-4-Phosphopantothenoyl)-L-cysteine + CDP + H+ + Phosphate | cytosol | 6.3.2.5 | WP_026930517.1 | -

Genes: WP_035701674.1, WP_026931582.1, WP_026929902.1, WP_035698319.1, WP_026931583.1, WP_026929897.1, WP_026929495.1, WP_026929239.1, WP_026930517.1